Ligand: bsg
Organism: Xenopus tropicalis

Receptors in cell-cell communication lists:
1. cav1: listed by ConnectomeDB2025; inferred from the human pair; PMID 15201341
2. kdr: listed by ConnectomeDB2025; inferred from the human pair; PMID 25825981
3. selp: listed by ConnectomeDB2025; inferred from the human pair; PMID 19443639
4. vcam1: listed by ConnectomeDB2025; inferred from the human pair; PMID 19350111